Organism: Thamnophis sirtalis. Proteins placed by automatic annotation (unreviewed entries).

Sub-pathway: N-acetylputrescine from putrescine
Step 1 of 1: diamine N-acetyltransferase (EC 2.3.1.57). Genes: SAT1 (A0A6I9Z1H2)
  an alkane-alpha,omega-diamine + acetyl-CoA = an N-acetylalkane-alpha,omega-diamine + CoA + H(+) [RHEA:11116]
  spermidine + acetyl-CoA = N(1)-acetylspermidine + CoA + H(+) [RHEA:28150]
  spermine + acetyl-CoA = N(1)-acetylspermine + CoA + H(+) [RHEA:33099]

Pathway: putrescine degradation (amine and polyamine degradation) in Thamnophis sirtalis.
